Lelliottia_amnigena_S13_bc13_testmultiplegenomes (TheMEMOLab/SalmonMicrobialGenomeAtlas_SMGA): Arginine and proline metabolism
Organism: Lelliottia amnigena
35 reactions and 43 genes.

1. 5-deoxyadenosine nuclosidase
   5-Deoxyadenosine + H2O => 5-deoxyribose + Adenine  (cytosol)

2. acetylglutamate kinase, EC 2.7.2.8
   N-acetyl-L-glutamate(2-) + ATP => N-acetyl-L-gamma-glutamyl phosphate(3-) + ADP  (cytosol)
   Genes: Lelliottia_amnigena_S13_bc13__testmultiplegenomes.RAST.CDS.4020 or Lelliottia_amnigena_S13_bc13__testmultiplegenomes.RAST.CDS.4021

3. Trans-aconitate methyltransferase, EC 2.1.1.144
   trans-Aconitate + S-Adenosyl-L-methionine => E-3-carboxy-2-pentenedioate 6-methyl ester + S-Adenosyl-L-homocysteine  (cytosol)
   Genes: Lelliottia_amnigena_S13_bc13__testmultiplegenomes.RAST.CDS.1424 or Lelliottia_amnigena_S13_bc13__testmultiplegenomes.RAST.CDS.1425

4. acetylornithine transaminase, EC 2.6.1.11
   N(2)-acetyl-L-ornithine + 2-Oxoglutarate <=> 2-acetamido-5-oxopentanoate + L-glutamate  (cytosol)
   Genes: Lelliottia_amnigena_S13_bc13__testmultiplegenomes.RAST.CDS.4311

5. glutamate 5-kinase, EC 2.7.2.11
   ATP + L-glutamate => ADP + L-Glutamate 5-phosphate  (cytosol)
   Genes: Lelliottia_amnigena_S13_bc13__testmultiplegenomes.RAST.CDS.2968

6. Glutamate-5-semialdehyde dehydrogenase, reversible
   L-Glutamate 5-phosphate + H+ + NADPH <=> L-Glutamate 5-semialdehyde + NADP+ + phosphate  (cytosol)
   Genes: Lelliottia_amnigena_S13_bc13__testmultiplegenomes.RAST.CDS.2967

7. Adenosylmethionine Decarboxylase, EC 4.1.1.50
   S-Adenosyl-L-methionine + H+ => S-Adenosylmethioninamine + CO2  (cytosol)
   Genes: Lelliottia_amnigena_S13_bc13__testmultiplegenomes.RAST.CDS.3084

8. allophanate hydrolase, EC 3.5.1.54
   Allophanate + H2O + 3 H+ => 2 CO2 + 2 Ammonium  (cytosol)
   Genes: Lelliottia_amnigena_S13_bc13__testmultiplegenomes.RAST.CDS.2540 and Lelliottia_amnigena_S13_bc13__testmultiplegenomes.RAST.CDS.2539

9. amidase, EC 3.5.1.4
   4-Guanidinobutanamide + H2O => 4-Guanidinobutanoate + Ammonium  (cytosol)
   Genes: Lelliottia_amnigena_S13_bc13__testmultiplegenomes.RAST.CDS.2981 or Lelliottia_amnigena_S13_bc13__testmultiplegenomes.RAST.CDS.2606

10. amidase, EC 3.5.1.11, 3.5.1.4
   H2O + 2-Phenylacetamide => Ammonium + phenylacetate  (cytosol)
   Genes: Lelliottia_amnigena_S13_bc13__testmultiplegenomes.RAST.CDS.2981 or Lelliottia_amnigena_S13_bc13__testmultiplegenomes.RAST.CDS.2606

11. amidase, EC 3.5.1.4
   Acetamide + H2O => Acetate + Ammonium  (cytosol)
   Genes: Lelliottia_amnigena_S13_bc13__testmultiplegenomes.RAST.CDS.2981 or Lelliottia_amnigena_S13_bc13__testmultiplegenomes.RAST.CDS.2606

12. amidase, EC 3.5.1.4
   Acrylamide + H2O => acrylate + Ammonium  (cytosol)
   Genes: Lelliottia_amnigena_S13_bc13__testmultiplegenomes.RAST.CDS.2606 or Lelliottia_amnigena_S13_bc13__testmultiplegenomes.RAST.CDS.2981

13. Arginine deiminase
   L-arginine + H2O => L-citrulline + Ammonium  (cytosol)
   Genes: Lelliottia_amnigena_S13_bc13__testmultiplegenomes.RAST.CDS.3341

14. arginine decarboxylase, EC 4.1.1.19
   L-arginine + H+ => agmatinium(2+) + CO2  (cytosol)
   Genes: Lelliottia_amnigena_S13_bc13__testmultiplegenomes.RAST.CDS.4836

15. agmatinase, EC 3.5.3.11
   agmatinium(2+) + H2O => Putrescine + Urea  (cytosol)
   Genes: Lelliottia_amnigena_S13_bc13__testmultiplegenomes.RAST.CDS.4837

16. Putrescine Transaminase, EC 2.6.1.29, 2.6.1.82
   2-Oxoglutarate + Putrescine => 4-Aminobutanal + L-glutamate  (cytosol)
   Genes: Lelliottia_amnigena_S13_bc13__testmultiplegenomes.RAST.CDS.4636

17. urease, EC 3.5.1.5
   H2O + 2 H+ + Urea => CO2 + 2 Ammonium  (cytosol)
   Genes: ((Lelliottia_amnigena_S13_bc13__testmultiplegenomes.RAST.CDS.4664 or Lelliottia_amnigena_S13_bc13__testmultiplegenomes.RAST.CDS.4665) and Lelliottia_amnigena_S13_bc13__testmultiplegenomes.RAST.CDS.4663 and Lelliottia_amnigena_S13_bc13__testmultiplegenomes.RAST.CDS.4662 and Lelliottia_amnigena_S13_bc13__testmultiplegenomes.RAST.CDS.4669) or (Lelliottia_amnigena_S13_bc13__testmultiplegenomes.RAST.CDS.4666 and Lelliottia_amnigena_S13_bc13__testmultiplegenomes.RAST.CDS.4667 and Lelliottia_amnigena_S13_bc13__testmultiplegenomes.RAST.CDS.4668)

18. Arginine succinyltransferase, EC 2.3.1.109
   L-arginine + Succinyl-CoA => CoA + H+ + N2-Succinyl-L-arginine  (cytosol)
   Genes: Lelliottia_amnigena_S13_bc13__testmultiplegenomes.RAST.CDS.1957 or Lelliottia_amnigena_S13_bc13__testmultiplegenomes.RAST.CDS.1956

19. Succinylarginine dihydrolase, EC 3.5.3.23
   2 H2O + 2 H+ + N2-Succinyl-L-arginine => CO2 + 2 Ammonium + N2-Succinyl-L-ornithine  (cytosol)
   Genes: Lelliottia_amnigena_S13_bc13__testmultiplegenomes.RAST.CDS.1954

20. Succinylornithine transaminase, EC 2.6.1.81
   2-Oxoglutarate + N2-Succinyl-L-ornithine => L-glutamate + N2-Succinyl-L-glutamate 5-semialdehyde  (cytosol)
   Genes: Lelliottia_amnigena_S13_bc13__testmultiplegenomes.RAST.CDS.1958

21. Succinylglutamic semialdehyde dehydrogenase, EC 1.2.1.71
   H2O + NAD+ + N2-Succinyl-L-glutamate 5-semialdehyde => 2 H+ + NADH + N2-Succinyl-L-glutamate  (cytosol)
   Genes: Lelliottia_amnigena_S13_bc13__testmultiplegenomes.RAST.CDS.1955

22. Succinylglutamate desuccinylase, EC 3.5.1.96
   H2O + N2-Succinyl-L-glutamate => L-glutamate + Succinate  (cytosol)
   Genes: Lelliottia_amnigena_S13_bc13__testmultiplegenomes.RAST.CDS.1952 or Lelliottia_amnigena_S13_bc13__testmultiplegenomes.RAST.CDS.1953

23. Carbamate kinase, EC 2.7.2.2
   ATP + CO2 + Ammonium <=> ADP + Carbamoyl phosphate + 2 H+  (cytosol)
   Genes: Lelliottia_amnigena_S13_bc13__testmultiplegenomes.RAST.CDS.3342

24. Creatinine iminohydrolase
   creatinine + H2O + H+ <=> N-Methylhydantoin + Ammonium  (cytosol)
   Genes: Lelliottia_amnigena_S13_bc13__testmultiplegenomes.RAST.CDS.4305

25. methylthioadenosine nucleosidase, EC 3.2.2.16, 3.2.2.9
   5-Methylthioadenosine + H2O => 5-Methylthio-D-ribose + Adenine  (cytosol)
   Genes: Lelliottia_amnigena_S13_bc13__testmultiplegenomes.RAST.CDS.3050 and Lelliottia_amnigena_S13_bc13__testmultiplegenomes.RAST.CDS.3050

26. 5-methylthioribose kinase, EC 2.7.1.100
   5-Methylthio-D-ribose + ATP => 5-Methylthio-5-deoxy-D-ribose 1-phosphate + ADP + H+  (cytosol)
   Genes: Lelliottia_amnigena_S13_bc13__testmultiplegenomes.RAST.CDS.2636

27. 5-Methylthioribose-1-Phosphate Isomerase, EC 5.3.1.23
   5-Methylthio-5-deoxy-D-ribose 1-phosphate <=> 5-Methylthio-5-deoxy-D-ribulose 1-phosphate  (cytosol)
   Genes: Lelliottia_amnigena_S13_bc13__testmultiplegenomes.RAST.CDS.2634 or Lelliottia_amnigena_S13_bc13__testmultiplegenomes.RAST.CDS.2635

28. 5-Methylthio-5-Deoxy-D-Ribulose 1-Phosphate Dehydratase, EC 4.2.1.109
   5-Methylthio-5-deoxy-D-ribulose 1-phosphate => 2,3-diketo-5-methylthio-1-phosphopentane + H2O  (cytosol)
   Genes: Lelliottia_amnigena_S13_bc13__testmultiplegenomes.RAST.CDS.2629

29. L-ProlineNADP+ 5-oxidoreductase
   NADP+ + L-proline <=> 1-Pyrroline-5-carboxylate + 2 H+ + NADPH  (cytosol)
   Genes: Lelliottia_amnigena_S13_bc13__testmultiplegenomes.RAST.CDS.2923

30. L-ProlineNAD+ 5-Oxidoreductase, EC 1.5.1.2, 1.5.99.8
   NAD+ + L-proline => 1-Pyrroline-5-carboxylate + 2 H+ + NADH  (cytosol)
   Genes: Lelliottia_amnigena_S13_bc13__testmultiplegenomes.RAST.CDS.2923

31. Proline Dehydrogenase, EC 1.5.-.-, 1.5.99.8
   FAD + L-proline => 1-Pyrroline-5-carboxylate + FADH2 + H+  (cytosol)
   Genes: Lelliottia_amnigena_S13_bc13__testmultiplegenomes.RAST.CDS.2163 or Lelliottia_amnigena_S13_bc13__testmultiplegenomes.RAST.CDS.2162

32. Glutathionylspermidine amidase, EC 3.5.1.-, 3.5.1.78
   Glutathionylspermidine + H2O => Reduced glutathione + Spermidine  (cytosol)
   Genes: Lelliottia_amnigena_S13_bc13__testmultiplegenomes.RAST.CDS.4751

33. Glutathionylspermidine synthetase, EC 6.3.1.8, 6.3.1.9
   ATP + Reduced glutathione + Spermidine => ADP + Glutathionylspermidine + H+ + phosphate  (cytosol)
   Genes: Lelliottia_amnigena_S13_bc13__testmultiplegenomes.RAST.CDS.4751

34. Spermidine acetyltransferase, EC 2.3.1.57
   Acetyl-CoA + Spermidine => N(1)-acetylspermidinium(2+) + CoA + H+  (cytosol)
   Genes: Lelliottia_amnigena_S13_bc13__testmultiplegenomes.RAST.CDS.1565

35. Spermidine acetyltransferase (N8), EC 2.3.1.57, 2.6.1.29
   Acetyl-CoA + Spermidine => CoA + H+ + N(8)-acetylspermidinium(2+)  (cytosol)
   Genes: Lelliottia_amnigena_S13_bc13__testmultiplegenomes.RAST.CDS.1565